Gut microbiome atlas model msp_0776: Propanoate metabolism
Organism: unclassified Clostridiales Family XIII. Incertae Sedis (metagenomic species pangenome msp_0776)
7 reactions.
The model file names no subsystems; reactions are grouped by the subsystem or pathway that their identifiers have in BiGG, VMH, KEGG or MetaCyc, so a group may be only a fragment of its pathway.

1. 2-Hydroxybutyrate:NAD+ oxidoreductase (rxn00741), EC 1.1.1.27
   NADH + H+ + 2-Oxobutyrate → NAD + 2-Hydroxybutyrate  (cytosol)

2. Acetoacetyl-CoA:acetate CoA-transferase (rxn00990), EC 2.8.3.8
   Acetate + Acetoacetyl-CoA ⇌ Acetyl-CoA + Acetoacetate  (cytosol)

3. Acetyl-CoA:formate C-acetyltransferase (rxn04794), EC 2.3.1.54
   CoA + 2-Oxobutyrate → Formate + Propionyl-CoA  (cytosol)

4. acetyl-CoA:phosphate acetyltransferase (rxn00670), EC 2.3.1.8
   Phosphate + H+ + Propionyl-CoA ⇌ CoA + Propionyl phosphate  (cytosol)

5. ATP:acetate phosphotransferase (rxn00985), EC 2.7.2.1, 2.7.2.15
   ADP + Propionyl phosphate → ATP + H+ + Propionate  (cytosol)

6. Acetyl-CoA:propanoate CoA-transferase (rxn01056), EC 2.8.3.1
   Propionate + Lactoyl-CoA ⇌ Propionyl-CoA + L-Lactate  (cytosol)

7. 2-oxobutanoate:ferredoxin 2-oxidoreductase (CoA-propanoylating) (rxn14178), EC 1.2.7.1, 1.2.7.2
   CoA + 2-Oxobutyrate + 2 Oxidizedferredoxin ⇌ CO2 + 2 H+ + Propionyl-CoA + 2 Reducedferredoxin  (cytosol)